Organism: Physcomitrella patens
Source: PlantRegMap
Method: promoter scan with the factor's binding motif, no further support

Genes with the motif in their promoter (130):
Pp3c12_19308, Pp3c2_18130, Pp3c24_16240, Pp3c19_7171, Pp3c6_5805, Pp3c18_21750, Pp3c16_10047, Pp3c4_1631, Pp3c5_5560, Pp3c2_31270, Pp3c2_28980, Pp3c23_15470, Pp3c7_15650, Pp3c6_28690, Pp3c11_24210, Pp3c18_21880, Pp3c26_7470, Pp3c9_3580, Pp3c27_1720, Pp3c21_9030, Pp3c4_23970, Pp3c23_15740, Pp3c6_24930, Pp3c18_18090, Pp3c23_13600,
Pp3c22_2510, Pp3c7_1510, Pp3s804_10, Pp3c24_12930, Pp3c19_21190, Pp3c25_2860, Pp3c11_2710, Pp3c24_14710, Pp3c10_8680, Pp3s169_80, Pp3c24_8070, Pp3c25_8050, Pp3s169_90, Pp3c25_8060, Pp3c1_22066, Pp3c10_9880, Pp3c24_9690, Pp3c19_16700, Pp3c20_448, Pp3c3_32970, Pp3c25_13260, Pp3c18_21790, Pp3c10_12800, Pp3c9_5080, Pp3c6_22830,
Pp3c4_3450, Pp3c17_3880, Pp3c26_3500, Pp3c22_14770, Pp3c8_600, Pp3c12_5060, Pp3c12_3930, Pp3c12_25760, Pp3c19_4260, Pp3c8_5960, Pp3c11_25680, Pp3c21_11870, Pp3c1_24790, Pp3c2_6410, Pp3c6_28680, Pp3c1_37320, Pp3c5_19300, Pp3c4_16380, Pp3c20_4190, Pp3c1_37340, Pp3c22_17770, Pp3c20_129, Pp3c18_10940, Pp3c5_7900, Pp3c3_8390,
Pp3c10_5840, Pp3c8_13480, Pp3c2_14160, Pp3c15_7370, Pp3c8_23990, Pp3c14_5710, Pp3c23_10559, Pp3c12_24875, Pp3c10_13020, Pp3c6_3120, Pp3c21_8480, Pp3c15_5100, Pp3s46_90, Pp3c10_14710, Pp3c25_13250, Pp3c8_9720, Pp3c20_15420, Pp3c11_11070, Pp3c11_10470, Pp3c9_22190, Pp3c1_33050, Pp3c9_6830, Pp3c14_16900, Pp3c10_12440, Pp3c7_22400,
Pp3c8_7780, Pp3c11_18100, Pp3c20_10160, Pp3c12_5520, Pp3c22_13790, Pp3c1_5000, Pp3c14_1560, Pp3c16_2720, Pp3c18_4140, Pp3c5_25660, Pp3c24_16250, Pp3c4_25340, Pp3c3_9440, Pp3c11_21780, Pp3c15_21980, Pp3c8_24000, Pp3c14_9849, Pp3c17_20710, Pp3c10_8200, Pp3s46_80, Pp3c22_14000, Pp3c3_23940, Pp3c13_14080, Pp3c19_14680, Pp3c19_21200,
Pp3c26_7480, Pp3c8_6510, Pp3c18_3800, Pp3c19_2590, Pp3c20_10180

Regulon: Pp3c20_8950 targets
